Pathway: Quorum sensing - Methanosarcina hadiensis
KEGG pathway mhab02024
Organism: Methanosarcina hadiensis (Prokaryotes > Archaea > Methanobacteriota > Methanosarcina)
The steps and any description are KEGG's general ones. This genome's genes are matched to them by orthology.
Only part of this genome's gene assignments is listed here.
Class: Cellular Processes > Cellular community - prokaryotes

Quorum sensing (QS) is a regulatory system that allows bacteria to share information about cell density and adjust gene expression accordingly. All QS bacteria produce and release chemical signal molecules called autoinducers (AIs) that increase in concentration as a function of cell density. The most commonly studied AIs belong to one of the following three categories: acylated homoserine lactones, also referred to as AI-1, used by Gram-negative bacteria; peptide signals, used by Gram-positive bacteria; and AI-2, used by both Gram-negative and Gram-positive bacteria. QS can be divided into at least 4 steps: production of AIs by the bacterial cell; release of AIs, either actively or passively, into the surrounding environment; recognition of AIs by specific receptors; and leading to changes in gene regulation once they exceed a threshold concentration. The processes controlled by QS include virulence, competence, conjugation, antibiotic production, motility, sporulation, and biofilm formation.

## Genes
- trpE (RSJ42_08805): anthranilate synthase component I [K01657; EC 4.1.3.27]
- RSJ42_06040: ABC transporter substrate-binding protein [K02035]
- secY (RSJ42_01685): preprotein translocase subunit SecY [K03076]
- ftsY (RSJ42_13350): fused signal recognition particle receptor [K03110]
- RSJ42_01180: S8 family serine peptidase [K14645; EC 3.4.21.-]
